Organism: Prasinoderma coloniale
Source: MapMan bin assignment (PLAZA 5.0)

Genes assigned to this bin (1):
- PRCOL_00002854

MapMan bin: Chromatin organisation > DNA methylation > RNA-directed DNA methylation (RdDM) pathway > auxiliary factor (MORC)
Identifier: 12.5.1.2
Parent bin: Chromatin organisation > DNA methylation > RNA-directed DNA methylation (RdDM) pathway
